Organism: Natronobacterium gregoryi SP2, genome GCF_000230715.2 (Euryarchaeota); 10 of 16 orthologous groups of one pathway present.

- GltA, Citrate synthase (COG0372; EC 2.3.3.16): NATGR_RS17970 (WP_005580305.1, 382 aa)
- AcnA, Aconitase A (COG1048; EC 4.2.1.3): NATGR_RS11545 (WP_005579483.1, 656 aa), NATGR_RS16325 (WP_005576875.1, 919 aa)
- Icd, Isocitrate dehydrogenase (COG0538; EC 1.1.1.42): NATGR_RS05405 (WP_005580689.1, 420 aa)
- LeuB, Isocitrate dehydrogenase (COG0473; EC 1.1.1.42): NATGR_RS00405 (WP_005579868.1, 326 aa)
- SucD, Succinyl-CoA synthetase, alpha subunit (COG0074; EC 6.2.1.5): NATGR_RS17865 (WP_005580282.1, 289 aa)
- SucC, Succinyl-CoA synthetase, beta subunit (COG0045; EC 6.2.1.5): NATGR_RS17870 (WP_005580283.1, 383 aa)
- SdhA, Succinate dehydrogenase, flavoprotein subunit (COG1053; EC 1.3.5.1): NATGR_RS02370 (WP_005576365.1, 611 aa)
- SdhB/FrdB, Succinate dehydrogenase, Fe-S protein subunit (COG0479; EC 1.3.5.1): NATGR_RS02365 (WP_005576367.1, 291 aa)
- FumC, Fumarase hydratase, class II (COG0114; EC 4.2.1.2): NATGR_RS00070 (WP_005579788.1, 469 aa)
- Mdh, Malate dehydrogenase (COG0039; EC 1.1.1.37): NATGR_RS08360 (WP_005578384.1, 303 aa)
Not found in this genome: AcnB (COG1049), IcdM (COG2838), SucA (COG0567), TtdA (COG1951), FumA (COG1838), AllD (COG2055)

Pathway or system: TCA cycle.
